Glycerophospholipid metabolism in Seinonella peptonophila

Class: Membrane lipid metabolism. Proteins placed by automatic annotation (unreviewed entries).

Member: glycerol-3-phosphate dehydrogenase [NAD(P)(+)] (EC 1.1.1.94); glycerol-3-phosphate dehydrogenase (NAD(+)) (EC 1.1.1.8). Genes: gpsA (SAMN05444392_101461, A0A1M4TGU2)
  sn-glycerol 3-phosphate + NAD(+) = dihydroxyacetone phosphate + NADH + H(+) [RHEA:11092]
  sn-glycerol 3-phosphate + NADP(+) = dihydroxyacetone phosphate + NADPH + H(+) [RHEA:11096]
